Depdc5
Organism: Mus musculus (translated from human by orthology)
Evidence: text mining, prediction, high-throughput screens or automatic expansion of pathway diagrams; not curated as such by hand
Identifier: P61460
Protein name: GATOR1 complex protein DEPDC5

Text-mined or predicted regulation:
Transcription factors without a cited paper, each regulates transcription of Depdc5: Adnp, Bmal1, Hes1, Satb1, Sox11, Sox6, Spib, Stat5a, Terf1, Zeb2, Znf318 [ReMap, DoRothEA confidence D]; Atf7, Gm28047 [ARACNe-GTEx, ReMap, DoRothEA confidence C]; Cebpa, Egr1, Fos, Hnf4a, Mitf, Stat1 [PAZAR, DoRothEA confidence D]; Ctcf [ARACNe-GTEx, PAZAR, DoRothEA confidence D]; E2f4 [HOCOMOCO, JASPAR, PAZAR, DoRothEA confidence C]; Foxa1, Gata2 [HOCOMOCO, PAZAR, DoRothEA confidence C]; Gata1, Tal1 [HOCOMOCO, ReMap, DoRothEA confidence C]; Sox2 [JASPAR, PAZAR, DoRothEA confidence C]; Spi1 [ENCODE-proximal]